Organism: Zea mays NC358
Source: MaizeGDB_E2P2_NC358 E2P2 pathway table (computationally predicted pathway/genome database)

Reaction steps:
1. H2O + D-myo-inositol (1,4,5)-trisphosphate => D-myo-inositol (1,4)-bisphosphate + phosphate (EC 3.1.3.56)
   enzyme: inositol-polyphosphate 5-phosphatase, encoded by Zm00037ab102240, Zm00037ab244150, Zm00037ab293680, Zm00037ab298240, Zm00037ab311500, Zm00037ab321700
2. D-myo-inositol (1,4)-bisphosphate + H2O => phosphate + 1D-myo-inositol 4-monophosphate (EC 3.1.3.57)
   no enzyme is linked to this step in the database
3. 1D-myo-inositol 4-monophosphate + H2O => myo-inositol + phosphate (EC 3.1.3.25)
   enzyme: inositol-phosphate phosphatase, encoded by Zm00037ab049620, Zm00037ab209460, Zm00037ab337510

Genes (9): Zm00037ab102240, Zm00037ab244150, Zm00037ab293680, Zm00037ab298240, Zm00037ab311500, Zm00037ab321700, Zm00037ab049620, Zm00037ab209460, Zm00037ab337510

The pathway described above is: D-myo-inositol (1,4,5)-trisphosphate degradation

Identifier: PWY-6363
Pathway class: Cyclitol Degradation
Linked pathways: myo-inositol -> 3-phosphoinositide biosynthesis -> D-myo-inositol (1,4,5)-trisphosphate biosynthesis; D-myo-inositol (1,4,5)-trisphosphate -> D-myo-inositol (1,4,5)-trisphosphate biosynthesis
Evidence in the reference record: computational

Summary (from the reference record of this pathway):
Summary from MetaCyc: D-myo-inositol (1,4,5)-trisphosphate is a secondary messenger molecule used in signal transduction and lipid signaling in eukaryotic cells. It mediates the biological response of a large number of hormones and neurotransmitters in target cells by regulating calcium release from intracellular stores. D-myo-inositol (1,4,5)-trisphosphate is synthesized by hydrolysis of phosphatidylinositol 4,5-bisphosphate (PIP2), a phospholipid that is located in the plasma membrane, by the action of phospholipase C, as described in D-myo-inositol (1,4,5)-trisphosphate biosynthesis. Once formed, the levels of D-myo-inositol (1,4,5)-trisphosphate are tightly regulated by two mechanisms. In the first mechanism, which is described in this pathway, the compound is dephosphorylated in three successive steps, via D-myo-inositol (1,4)-bisphosphate and 1D-myo-inositol 4-monophosphate [PMID 6285891, 6095097], providing myo-inositol that can be recycled to the plasma membrane as posphatidylinositol. In the second mechanism, D-myo-inositol (1,4,5)-trisphosphate is phosphorylated further to generate additional phosphoinositol compounds, many of which play key roles in various cellular processes (see D-myo-inositol (1,3,4)-trisphosphate biosynthesis).
